Organism: Acetivibrio saccincola. Proteins placed by automatic annotation (unreviewed entries).

Member: phenylacetate--CoA ligase (EC 6.2.1.30). Genes: HVS_10070 (A0A2K9EMT0)
  2-phenylacetate + ATP + CoA = phenylacetyl-CoA + AMP + diphosphate [RHEA:20956]

Pathway: phenylacetate degradation (aromatic compound metabolism) in Acetivibrio saccincola.
